Hypercalciuria, Absorptive, 2
Mus musculus, Rat Genome Database disease ontology annotations

Identifier: DOID:9005047
Synonyms: ADCY10-RELATED CONDITION; familial idiopathic hypercalciuria; HCA2
Parent terms: is a Hypercalciuria
Evidence codes: ISO sequence orthology

Genes annotated directly (1):
- Adcy10 (adenylate cyclase 10): ISO from CTD; ISO from ClinVar PMID:25741868 | susceptibility, ISO from OMIM
